# Cell cycle organisation > cell cycle control > cyclin-dependent regulation > cyclin activities > cyclin (CYCT)

Organism: Coffea canephora
Source: MapMan bin assignment (PLAZA 5.0)

Genes assigned to this bin (2):
- Cc03_g03490
- Cc10_g02490

Identifier: 13.1.1.1.9
Parent bin: Cell cycle organisation > cell cycle control > cyclin-dependent regulation > cyclin activities
